# Hippo signaling pathway - fly - Acyrthosiphon pisum (pea aphid)
KEGG pathway api04391
Organism: Acyrthosiphon pisum (pea aphid) (Eukaryotes > Animals > Insects > other Insecta)
The steps and any description are KEGG's general ones. This genome's genes are matched to them by orthology.
Class: Environmental Information Processing > Signal transduction

Hippo signaling is an evolutionarily conserved signaling pathway that controls organ size during development from flies to humans. The core of the drosophila pathway is a kinase cascade consisting of four proteins including Hippo, Salvador, Warts and Mats. Upon activation by stimuli such as high cell density in cell culture, the Hippo pathway kinase cascade phosphorylates and inhibits the transcriptional co-activator Yorkie, thereby promoting cell apoptosis and restricting organ size overgrowth. When the Hippo pathway is inactivated, Yorkie translocates into the nucleus to bind to transcriptional factors to promote cell growth and proliferation.

Interactions and regulation (reference wiring, genes placed by orthology):
- Key: -> activation, -| inhibition, => induced expression, =| repressed expression, --- binding, -+- dissociation, ..> indirect effect, -/- lost interaction, ... state change.
- ds --- ft
- ft -| 100159900 [DACHS] (indirect effect)
- ft -> ex
- 100159900 [DACHS] -| 100161589 [LATS1_2]
- 100161589 [LATS1_2] -| yki (phosphorylation)
- ex --- Mer
- ex -> hpo/100165384 [STK3]
- Mer --- kibra
- Mer -> sav
- kibra -> sav
- hpo/100165384 [STK3] -> 100161589 [LATS1_2]; mats/100158829 [MOB1] (phosphorylation)
- ed --- ed
- ed --- 100145822 [ACTB_G1] group (100145822 [ACTB_G1], 100165066 [ACTB_G1], 100166065 [ACTB_G1], 100169280 [ACTB_G1])
- 100145822 [ACTB_G1] group -| 100161589 [LATS1_2] (indirect effect)
- l(2)gl -| aPKC/100160542 [PRKCI]
- aPKC/100160542 [PRKCI] -> Rassf (indirect effect)
- Rassf -| hpo/100165384 [STK3]
- Gug --- ft
- app -> 100159900 [DACHS] (indirect effect)
- 100160742 [TP63] -> hpo/100165384 [STK3]
- bsk -| 100161589 [LATS1_2] (indirect effect)
- the complex of yki + 100167170 [SMAD1]/100169512 [SMAD1] => bantam
- the complex of yki + sd => bantam; CycE; ex; kibra; crb; dally; wg; vn; 100575788 [KRN]
- crb --- crb
- crb -> ex
- jub -| sav; 100161589 [LATS1_2]
- l(2)gl -| yki (indirect effect)
- the complex of hth + 100159043 [TSHZ] + yki => bantam

Genes:
- ds (100167672): protein dachsous [K16507]
- ft (100165518): cadherin-related tumor suppressor [K16669]
- Gug (100168816): arginine-glutamic acid dipeptide repeats protein [K05628]
- app (100159384): palmitoyltransferase ZDHHC18 [K16675; EC 2.3.1.225]
- 100168023: thyroid receptor-interacting protein 6-like [K16676]
- 100573515: lipoma-preferred partner homolog [K16676]
- 100159900: LOW QUALITY PROTEIN: unconventional myosin-Va [K16677]
- l(2)gl (100168313): lethal(2) giant larvae protein isoform X1 [K06094]
- 100160542: atypical protein kinase C-like [K06069; EC 2.7.11.13]
- aPKC (100166344): atypical protein kinase C isoform X1 [K06069; EC 2.7.11.13]
- Rassf (100165348): ras association domain-containing protein 4 isoform X1 [K09851]
- mts (100144917): protein phosphatase 2 catalytic subunit alpha isoform [K04382; EC 3.1.3.16]
- Pp2A-29B (100161542): serine/threonine-protein phosphatase 2A 65 kDa regulatory subunit A alpha isoform [K03456]
- 100161727: probable serine/threonine-protein phosphatase PP2A regulatory subunit [K03456]
- tws (100169090): protein phosphatase PP2A 55 kDa regulatory subunit isoform X2 [K04354]
- 100160742: tumor protein p63 isoform alpha 2-like [K10149]
- 100575234: protein eiger-like [K16678]
- 103308056: protein eiger [K16678]
- bsk (100163276): stress-activated protein kinase JNK isoform X2 [K04440; EC 2.7.11.24]
- ed (100161316): hemicentin-2 isoform X1 [K16680]
- 100145822: actin related protein 1 [K05692]
- 100165066: actin-87E [K05692]
- 100166065: actin-42A [K05692]
- 100169280: actin related protein 1 [K05692]
- crb (100160959): protein crumbs isoform X1 [K16681]
- baz (100162138): partitioning defective 3 homolog B isoform X4 [K04237]
- par-6 (100169272): partitioning defective protein 6 [K06093]
- sdt (100158931): MAGUK p55 subfamily member 5 isoform X1 [K06091]
- 100165785: multiple PDZ domain protein isoform X1 [K06095]
- jub (100164991): Wilms tumor protein 1-interacting protein [K16682]
- scrib (100163623): protein lap4 isoform X4 [K16175]
- dlg1 (100165774): disks large 1 tumor suppressor protein [K12076]
- 100166812: disks large homolog 1 isoform X1 [K12076]
- 100161164: LOW QUALITY PROTEIN: disks large homolog 5-like [K24050]
- 100167270: disks large homolog 5 [K24050]
- 100570644: disks large homolog 5-like [K24050]
- 115034429: disks large homolog 5-like [K24050]
- ex (100165784): LOW QUALITY PROTEIN: protein expanded [K16683]
- Mer (100163826): merlin [K16684]
- kibra (100168892): protein kibra isoform X1 [K16685]
- 100165384: serine/threonine-protein kinase 3-like [K04412]
- hpo (100168569): serine/threonine-protein kinase 3 [K04412]
- sav (100167601): scaffold protein salvador isoform X1 [K16686]
- 100161589: serine/threonine-protein kinase Warts [K08791; EC 2.7.11.1]
- 100158829: MOB kinase activator 1B-like [K06685]
- mats (100160461): MOB kinase activator-like 1 [K06685]
- yki (100162199): transcriptional coactivator YAP1 [K16687]
- 14-3-3zeta (100161970): 14-3-3 protein zeta [K16197]
- 103310212: 14-3-3-like protein [K16197]
- 14-3-3epsilon (100161283): 14-3-3 protein epsilon [K06630]
- 100167170: protein mothers against dpp [K04676]
- 100169512: protein mothers against dpp [K04676]
- sd (100160350): transcriptional enhancer factor TEF-1 isoform X3 [K09448]
- hth (100167980): homeobox protein homothorax isoform X2 [K16672]
- 100159043: protein tiptop [K09236]
- bantam (100630925): api-bantam [K16736]
- CycE (100159237): G1/S-specific cyclin-E [K06626]
- dally (100164483): division abnormally delayed protein [K02306]
- wg (100162071): protein Wnt-1 [K03209]
- vn (100569256): protein vein isoform X2 [K16690]
- 100575788: uncharacterized protein LOC100575788 [K16691]
